# Protein biosynthesis > ribosome biogenesis > large ribosomal subunit (LSU) > LSU proteome > component RPL23a

Organism: Coffea canephora
Source: MapMan bin assignment (PLAZA 5.0)

Genes assigned to this bin (2):
- Cc02_g08400
- Cc00_g23840

Identifier: 17.1.2.1.24
Parent bin: Protein biosynthesis > ribosome biogenesis > large ribosomal subunit (LSU) > LSU proteome
